Sec pathway in Fictibacillus phosphorivorans G25-29

Genome GCF_001629705.1 (Bacilli); 7 of 9 orthologous groups present.

- SecA, Preprotein translocase subunit SecA (COG0653): ABE65_RS17870 (WP_066397924.1, 839 aa), ABE65_RS18220 (WP_066398091.1, 793 aa)
- SecE, Preprotein translocase subunit SecE (COG0690): ABE65_RS00525 (WP_082861218.1, 68 aa)
- SecG, Protein translocase subunit SecG (COG1314): ABE65_RS17145 (WP_066397553.1, 79 aa)
- SecY, Preprotein translocase subunit SecY (COG0201): ABE65_RS00700 (WP_066390690.1, 433 aa)
- Srp, Signal recognition particle GTPase Srp/Ffh (COG0541): ABE65_RS08495 (WP_066393594.1, 448 aa)
- FtsY, Signal recognition particle GTPase FtsY (COG0552): ABE65_RS08485 (WP_066393590.1, 329 aa)
- YidC, Membrane protein insertase Oxa1/YidC/SpoIIIJ (COG0706): ABE65_RS19745 (WP_066398797.1, 249 aa), ABE65_RS21300 (WP_066399557.1, 257 aa)
Not found in this genome: SecB (COG1952), Oxa1 (COG1422)
